A KEGG organism pathway
Organism: Varroa destructor (honeybee mite) (Eukaryotes > Animals > other Arthropods > Chelicerates)
The steps and any description are KEGG's general ones. This genome's genes are matched to them by orthology.

## Reactions
Sulfate <=> Adenylyl sulfate. ATP + Sulfate <=> Diphosphate + Adenylyl sulfate (R00529, EC 2.7.7.4). Catalysed by 3'-phosphoadenosine 5'-phosphosulfate synthase: Papss (111253060).
Adenylyl sulfate => 3'-Phosphoadenylyl sulfate. ATP + Adenylyl sulfate <=> ADP + 3'-Phosphoadenylyl sulfate (R00509, EC 2.7.1.25). Catalysed by 3'-phosphoadenosine 5'-phosphosulfate synthase: Papss.
3'-Phosphoadenylyl sulfate => Adenylyl sulfate. 3'-Phosphoadenylyl sulfate + H2O <=> Adenylyl sulfate + Orthophosphate (R00508, EC 3.1.3.7). Catalysed by 3'(2'), 5'-bisphosphate nucleotidase: 111249802, 111250229; Golgi-resident PAP phosphatase: 111248583.
Sulfite => Sulfate. Sulfite + Oxygen + H2O <=> Sulfate + Hydrogen peroxide (R00533, EC 1.8.3.1). Catalysed by sulfite oxidase: shop (111248258).
Hydrogen sulfide => S-Sulfanylglutathione. Hydrogen sulfide + Glutathione + Quinone <=> S-Sulfanylglutathione + Hydroquinone (R11929, EC 1.8.5.8). Catalysed by eukaryotic sulfide quinone oxidoreductase: Sqor (111253701).
S-Sulfanylglutathione => Sulfite. S-Sulfanylglutathione + Oxygen + H2O <=> Glutathione + Sulfite (R08678, EC 1.13.11.18). Catalysed by sulfur dioxygenase: 111254593.
Methanethiol => Hydrogen sulfide. Methanethiol + Oxygen + H2O <=> Hydrogen sulfide + Formaldehyde + Hydrogen peroxide (R01851, EC 1.8.3.4). Catalysed by methanethiol oxidase: 111248593, 111248891.

Name of this pathway: Sulfur metabolism - Varroa destructor (honeybee mite)
KEGG pathway vde00920
Class: Metabolism > Energy metabolism

Sulfur is an essential element for life and the metabolism of organic sulfur compounds plays an important role in the global sulfur cycle. Sulfur occurs in various oxidation states ranging from +6 in sulfate to -2 in sulfide (H2S). Sulfate reduction can occur in both an energy consuming assimilatory pathway and an energy producing dissimilatory pathway. The assimilatory pathway, which is found in a wide range of organisms, produces reduced sulfur compounds for the biosynthesis of S-containing amino acids and does not lead to direct excretion of sulfide. In the dissimilatory pathway, which is restricted to obligatory anaerobic bacterial and archaeal lineages, sulfate (or sulfur) is the terminal electron acceptor of the respiratory chain producing large quantities of inorganic sulfide. Both pathways start from the activation of sulfate by reaction with ATP to form adenylyl sulfate (APS). In the assimilatory pathway APS is converted to 3'-phosphoadenylyl sulfate (PAPS) and then reduced to sulfite, and sulfite is further reduced to sulfide by the assimilatory sulfite reductase. In the dissimilatory pathway APS is directly reduced to sulfite, and sulfite is further reduced to sulfide by the dissimilatory sulfite reductase. The capacity for oxidation of sulfur is quite widespread among bacteria and archaea, comprising phototrophs and chemolithoautotrophs. The SOX (sulfur-oxidation) system is a well-known sulfur oxidation pathway and is found in both photosynthetic and non-photosynthetic sulfur-oxidizing bacteria. Green sulfur bacteria and purple sulfur bacteria carry out anoxygenic photosynthesis with reduced sulfur compounds such as sulfide and elemental sulfur, as well as thiosulfate (in some species with the SOX system), as the electron donor for photoautotrophic growth. In some chemolithoautotrophic sulfur oxidizers (such as Thiobacillus denitrificans), it has been suggested that dissimilatory sulfur reduction enzymes operate in the reverse direction, forming a sulfur oxidation pathway from sulfite to APS and then to sulfate.
